Organism: Rattus norvegicus

Inferred computationally, by protein orthology, from the curated human pathway; names of forms and residue numbers follow that pathway's proteins.

Steps (the source gives no order):

Step 1. Activated CIT binds KIF14 and PRC1
Equation: KIF14 [cytosol] + RHOA,RHOB,RHOC,RAC1:GTP:CIT [plasma membrane] + PRC1 [cytosol] -> RHOA,RHOB,RHOC,RAC1:GTP:CIT:KIF14:PRC1 [plasma membrane]
Where:
  RHOA,RHOB,RHOC,RAC1:GTP:CIT = complex of RHOA,RHOB,RHOC,RAC1:GTP, CIT
  RHOA,RHOB,RHOC,RAC1:GTP = any of RHOA:GTP, RHOB:GTP, RHOC:GTP, Rac1:GTP
  RHOA:GTP = complex of RHOA, GTP
  RHOB:GTP = complex of RHOB, GTP
  RHOC:GTP = complex of GTP, RHOC
  Rac1:GTP = complex of GTP, Rac1
  CIT (as a complex) = complex of 2 CIT
  RHOA,RHOB,RHOC,RAC1:GTP:CIT:KIF14:PRC1 = complex of KIF14, RHOA,RHOB,RHOC,RAC1:GTP:CIT, PRC1
Evidence (PubMed): 23716662, 16431929, 23444367

Step 2. CIT-3 binds DLG4
Equation: RHOA,RHOB,RHOC,RAC1:GTP:CIT-3 + Dlg4 -> RHOA,RHOB,RHOC,RAC1:GTP:CIT-3:DLG4
Compartment: plasma membrane
Where:
  RHOA,RHOB,RHOC,RAC1:GTP:CIT-3 = complex of RHOA,RHOB,RHOC,RAC1:GTP, CIT-3
  CIT-3 (as a complex) = complex of 2 CIT-3
  RHOA,RHOB,RHOC,RAC1:GTP:CIT-3:DLG4 = complex of RHOA,RHOB,RHOC,RAC1:GTP:CIT-3, Dlg4
Evidence (PubMed): 9870942, 9870943, 16202622

Genes (8): Cit, Dlg4, Kif14, Prc1, Rac1, Rhoa, Rhob, Rhoc

Pathway: RHO GTPases activate CIT
Reactome R-RNO-5625900

Part of: RHO GTPase Effectors

Evidence (PubMed): 23716662, 14595335, 22293177, 16431929, 23444367, 9792683, 12802051, 8543060, 16202622